UDP-alpha-D-glucuronate biosynthesis in Streptomyces scopuliridis RB72

Class: Nucleotide-sugar biosynthesis. Proteins placed by automatic annotation (unreviewed entries).

Sub-pathway: UDP-alpha-D-glucuronate from UDP-alpha-D-glucose
Step 1 of 1: UDP-glucose 6-dehydrogenase (EC 1.1.1.22). Genes: Y717_23210 (A0A2T7SXA3)
  UDP-alpha-D-glucose + 2 NAD(+) + H2O = UDP-alpha-D-glucuronate + 2 NADH + 3 H(+) [RHEA:23596]
